One subsystem of Gut microbiome atlas model msp_0841, a genome-scale metabolic model of unclassified Oscillibacter (metagenomic species pangenome msp_0841): 10 reactions.
The model file names no subsystems; reactions are grouped by the subsystem or pathway that their identifiers have in BiGG, VMH, KEGG or MetaCyc, so a group may be only a fragment of its pathway.

reaction | equation | compartment | EC | gene rule | PMID
UDP-N-acetylmuramoyl-L-alanyl-D-glutamate:L-lysine ligase | ATP + L-Lysine + UDP-N-acetylmuramoyl-L-alanyl-D-glutamate → ADP + Phosphate + H+ + UDP-N-acetylmuramoyl-L-alanyl-D-glutamyl-L-lysine | cytosol | 6.3.2.7 | - | -
UDP-N-acetylmuramoyl-L-alanyl-D-glutamyl-L-lysine:alanyl-D-alanine | ATP + Ala-Ala + UDP-N-acetylmuramoyl-L-alanyl-D-glutamyl-L-lysine → ADP + Phosphate + H+ + UDP-N-acetylmuramoyl-L-alanyl-D-glutamyl-L-lysyl-D-alanyl-D-alanine | cytosol | 6.3.2.10 | - | -
UDP-N-acetylmuramoyl-L-alanyl-D-glutamate:L-lysine ligase | ATP + L-Lysine + UDP-N-acetylmuramoyl-L-alanyl-D-glutamate → ADP + Phosphate + H+ + UDP-N-acetylmuramoyl-L-alanyl-gamma-D-glutamyl-L-lysine | cytosol | 6.3.2.7 | - | -
UDP-N-acetylmuramoyl-L-alanyl-D-glutamyl-L-lysine:alanyl-D-alanine | ATP + Ala-Ala + UDP-N-acetylmuramoyl-L-alanyl-gamma-D-glutamyl-L-lysine → ADP + Phosphate + H+ + UDPMurAc(oyl-L-Ala-D-gamma-Glu-L-Lys-D-Ala-D-Ala) | cytosol | 6.3.2.10 | - | -
UDPMurAc(oyl-L-Ala-D-gamma-Glu-L-Lys-D-Ala-D-Ala):undecaprenyl- | Undecaprenylphosphate + UDPMurAc(oyl-L-Ala-D-gamma-Glu-L-Lys-D-Ala-D-Ala) ⇌ UMP + MurAc(oyl-L-Ala-D-gamma-Glu-L-Lys-D-Ala-D-Ala)-diphospho- undecaprenol | cytosol | 2.7.8.13 | - | -
UDPMurAc(oyl-L-Ala-D-gamma-Glu-L-Lys-D-Ala-D-Ala):undecaprenyl- | Undecaprenylphosphate + UDP-N-acetylmuramoyl-L-alanyl-D-glutamyl-6-carboxy-L-lysyl-D-alanyl- D-alanine ⇌ UMP + Undecaprenyl-diphospho-N-acetylmuramoyl-L-alanyl-D-glutamyl-meso-2-6-diaminopimeloyl-D-alanyl-D-alanine | cytosol | 2.7.8.13 | - | -
UDP-N-acetylglucosamine-N-acetylmuramyl-(pentapeptide)pyrophosphoryl-undecaprenol N-acetylglucosamine transferase | UDP-N-acetylglucosamine + Undecaprenyl-diphospho-N-acetylmuramoyl-L-alanyl-D-glutamyl-meso-2-6-diaminopimeloyl-D-alanyl-D-alanine ⇌ UDP + Undecaprenyl-diphospho-N-acetylmuramoyl--N-acetylglucosamine-L-ala-D-glu-meso-2-6-diaminopimeloyl-D-ala-D-ala | cytosol | 2.4.1.227 | - | -
UDP-N-acetylglucosamine-N-acetylmuramyl-(pentapeptide)pyrophosphoryl-undecaprenol N-acetylglucosamine transferase | UDP-N-acetylglucosamine + MurAc(oyl-L-Ala-D-gamma-Glu-L-Lys-D-Ala-D-Ala)-diphospho- undecaprenol ⇌ UDP + Undecaprenyl-diphospho-N-acetylmuramoyl-(N-acetylglucosamine)-L-alanyl-gamma-D-glutamyl-L-lysyl-D-alanyl-D-alanine | cytosol | 2.4.1.227 | - | -
Undecaprenyl-diphospho-N-acetylmuramoyl-(N-acetylglucosamine)- | ATP + NH3 + Undecaprenyl-diphospho-N-acetylmuramoyl-(N-acetylglucosamine)-L-alanyl-gamma-D-glutamyl-L-lysyl-D-alanyl-D-alanine → ADP + Phosphate + H+ + Undecaprenyl-diphospho-N-acetylmuramoyl-(N-acetylglucosamine)-L-alanyl-D-isoglutaminyl-L-lysyl-D-alanyl-D-alanine | cytosol | 6.3.1.2 | - | -
Undecaprenyl-diphosphate phosphohydrolase | H2O + Bactoprenyl diphosphate → Phosphate + H+ + Undecaprenylphosphate | cytosol | 3.6.1.27 | - | -

Subsystem: Peptidoglycan biosynthesis